Organism: Aquilegia oxysepala
Source: MapMan bin assignment (PLAZA 5.0)

Genes assigned to this bin (1):
- Aqoxy1G00722

MapMan bin: RNA processing > RNA surveillance > exosome complex > associated co-factor activities > SUPERKILLER (SKI) regulation complex > RNA helicase component SKI2
Identifier: 16.4.1.2.6.1
Parent bin: RNA processing > RNA surveillance > exosome complex > associated co-factor activities > SUPERKILLER (SKI) regulation complex
